EMBL GEMs Mycobacterium saskatchewanense DSM 44616: Fatty Acid Metabolism
Organism: Mycobacterium saskatchewanense DSM 44616
10 reactions and 8 genes.
The model file names no subsystems; reactions are grouped by the subsystem or pathway that their identifiers have in BiGG, VMH, KEGG or MetaCyc, so a group may be only a fragment of its pathway.

1. Palmitoyl CoA desaturase  n C160CoA   n C161CoA, EC 1.14.19.1
   H+ + NADPH + O2 + Palmitoyl-CoA (n-C16:0CoA) → 2 H2O + Hexadecenoyl-CoA (n-C16:1CoA) + NADP+  (cytosol)
   Genes: G6N56_RS24155 [WP_085254218_1]

2. Stearoyl CoA desaturase  n C180CoA   n C181CoA, EC 1.14.19.1
   H+ + NADPH + O2 + Stearoyl-CoA (n-C18:0CoA) → 2 H2O + NADP+ + Octadecenoyl-CoA (n-C18:1CoA)  (cytosol)
   Genes: G6N56_RS13400 [WP_085255759_1] or G6N56_RS11055 [WP_085256470_1]

3. Fatty acid oxidation (tetradecanoate)
   ATP + 7 CoA + 6 FAD + 6 H2O + 6 NAD+ + Tetradecanoate (n-C14:0) → 7 Acetyl-CoA + AMP + 6 FADH2 + 6 H+ + 6 NADH + Diphosphate  (cytosol)
   Genes: G6N56_RS09570 [WP_085255450_1] and G6N56_RS12690 [WP_085255876_1] and G6N56_RS12685 [WP_085255877_1] and G6N56_RS20765 [WP_085258729_1]

4. FAO10
   ATP + 9 CoA + 7 FAD + 8 H2O + 8 NAD+ + Octadecenoate (n-C18:1) → 9 Acetyl-CoA + AMP + 7 FADH2 + 8 H+ + 8 NADH + Diphosphate  (cytosol)
   Genes: G6N56_RS09570 [WP_085255450_1] and G6N56_RS12690 [WP_085255876_1] and G6N56_RS12685 [WP_085255877_1] and G6N56_RS20765 [WP_085258729_1]

5. FAO11
   ATP + 8 CoA + 6 FAD + 7 H2O + Hexadecenoate (n-C16:1) + 7 NAD+ → 8 Acetyl-CoA + AMP + 6 FADH2 + 7 H+ + 7 NADH + Diphosphate  (cytosol)
   Genes: G6N56_RS09570 [WP_085255450_1] and G6N56_RS12690 [WP_085255876_1] and G6N56_RS12685 [WP_085255877_1] and G6N56_RS20765 [WP_085258729_1]

6. Fatty acid oxidation (n-C16:0)
   ATP + 8 CoA + 7 FAD + 7 H2O + Hexadecanoate (n-C16:0) + 7 NAD+ → 8 Acetyl-CoA + AMP + 7 FADH2 + 7 H+ + 7 NADH + Diphosphate  (cytosol)
   Genes: G6N56_RS09570 [WP_085255450_1] and G6N56_RS12690 [WP_085255876_1] and G6N56_RS12685 [WP_085255877_1] and G6N56_RS20765 [WP_085258729_1]

7. Fatty acid oxidation (octadecanoate)
   ATP + 9 CoA + 8 FAD + 8 H2O + 8 NAD+ + Octadecanoate (n-C18:0) → 9 Acetyl-CoA + AMP + 8 FADH2 + 8 H+ + 8 NADH + Diphosphate  (cytosol)
   Genes: G6N56_RS09570 [WP_085255450_1] and G6N56_RS12690 [WP_085255876_1] and G6N56_RS12685 [WP_085255877_1] and G6N56_RS20765 [WP_085258729_1]

8. FAS200
   3 H+ + Malonyl-CoA + 2 NADPH + Octadecanoate (n-C18:0) → CO2 + CoA + H2O + 2 NADP+ + Arachidic acid  (cytosol)

9. Malonyl-CoA Decarboxylase cytoplasmic, EC 4.1.1.9
   H+ + Malonyl-CoA → Acetyl-CoA + CO2  (cytosol)
   Genes: G6N56_RS25440 [WP_085255096_1]

10. PLCD
   H2O + Phosphatidyl 1D myo inositol → 1,2-Diacyl-sn-glycerol (dihexadecanoyl, n-C16:0) + H+ + 1D-myo-Inositol 1-phosphate  (cytosol)

Genes: G6N56_RS24155, G6N56_RS13400, G6N56_RS11055, G6N56_RS09570, G6N56_RS12690, G6N56_RS12685, G6N56_RS20765, G6N56_RS25440